# ONIVA07G25390 targets (part 5 of 7)

Organism: Oryza nivara
Source: PlantRegMap
Method: promoter scan with the factor's binding motif, no further support

Genes with the motif in their promoter, continued:
ONIVA08G04960, ONIVA07G18660, ONIVA05G20030, ONIVA09G05780, ONIVA05G10120, ONIVA07G25380, ONIVA11G01270, ONIVA01G04590, ONIVA07G13320, ONIVA02G36250, ONIVA01G27110, ONIVA02G02790, ONIVA10G07990, ONIVA12G01250, ONIVA10G02420, ONIVA05G16110, ONIVA08G00730, ONIVA09G00110, ONIVA02G12540, ONIVA10G18350, ONIVA03G19280, ONIVA10G09250, ONIVA02G08050, ONIVA07G22060, ONIVA09G12700,
ONIVA09G15630, ONIVA07G11180, ONIVA02G07300, ONIVA02G37900, ONIVA01G15810, ONIVA05G25570, ONIVA05G04150, ONIVA10G20530, ONIVA04G25360, ONIVA03G26040, ONIVA08G14810, ONIVA10G03900, ONIVA10G16900, ONIVA10G01920, ONIVA06G09190, ONIVA02G38410, ONIVA04G25120, ONIVA09G20190, ONIVA05G25560, ONIVA02G03110, ONIVA08G14400, ONIVA02G34460, ONIVA03G20830, ONIVA07G03100, ONIVA11G03320,
ONIVA01G12700, ONIVA07G12650, ONIVA06G11160, ONIVA06G06700, ONIVA09G12230, ONIVA06G30720, ONIVA03G04630, ONIVA01G26760, ONIVA05G26800, ONIVA03G13360, ONIVA12G01820, ONIVA02G00710, ONIVA01G17200, ONIVA09G17500, ONIVA07G25010, ONIVA08G06170, ONIVA03G01780, ONIVA03G27060, ONIVA01G18680, ONIVA01G11220, ONIVA10G01520, ONIVA05G22720, ONIVA12G12790, ONIVA05G25210, ONIVA06G28080,
ONIVA03G33570, ONIVA05G17650, ONIVA12G13960, ONIVA12G07430, ONIVA06G00060, ONIVA09G19150, ONIVA01G28960, ONIVA10G21910, ONIVA03G23400, ONIVA01G41000, ONIVA05G01390, ONIVA01G26300, ONIVA03G11820, ONIVA08G05580, ONIVA12G10020, ONIVA02G29670, ONIVA01G10060, ONIVA07G07400, ONIVA03G37700, ONIVA02G10940, ONIVA06G20650, ONIVA07G08540, ONIVA08G03210, ONIVA12G16440, ONIVA01G00900,
EPlONIG00000000129, ONIVA03G07000, ONIVA01G50940, ONIVA04G21000, ONIVA05G14020, EPlONIG00000000859, ONIVA03G42590, ONIVA11G14920, ONIVA02G05700, ONIVA02G27200, ONIVA07G16170, ONIVA07G20670, ONIVA03G18480, ONIVA11G14430, ONIVA05G14330, ONIVA02G01690, ONIVA08G08250, ONIVA03G41860, ONIVA01G19270, ONIVA03G43300, ONIVA03G14960, ONIVA05G01280, ONIVA11G17770, ONIVA10G10270, ONIVA02G37850,
ONIVA08G25650, ONIVA05G18100, ONIVA06G14360, ONIVA05G02060, ONIVA01G18000, ONIVA10G08500, ONIVA03G08730, ONIVA02G37300, ONIVA02G18000, ONIVA05G06190, ONIVA03G38750, ONIVA09G00370, ONIVA07G25410, ONIVA01G29450, ONIVA01G22420, EPlONIG00000000761, ONIVA01G22800, ONIVA02G33270, ONIVA01G00810, ONIVA10G06140, ONIVA08G09810, ONIVA04G28160, ONIVA06G26360, ONIVA06G20860, ONIVA02G22750,
ONIVA03G28690, ONIVA03G20190, ONIVA06G09060, ONIVA02G24780, ONIVA04G22270, ONIVA05G10440, ONIVA08G14650, ONIVA02G28590, ONIVA08G01320, ONIVA05G07180, ONIVA03G12420, ONIVA01G04410, ONIVA04G24120, ONIVA05G17140, ONIVA05G18280, ONIVA12G05910, EPlONIG00000001795, ONIVA06G06130, ONIVA02G28710, ONIVA06G08400, ONIVA02G20380, ONIVA10G21440, ONIVA03G11430, ONIVA08G14970, ONIVA05G20650,
ONIVA08G03610, ONIVA03G43870, ONIVA04G11830, ONIVA10G06370, ONIVA05G29320, ONIVA06G14580, ONIVA01G15340, EPlONIG00000001518, ONIVA11G23070, ONIVA01G46150, ONIVA01G34590, ONIVA04G12940, ONIVA06G17590, ONIVA07G25540, ONIVA04G05750, ONIVA03G11050, ONIVA03G19640, ONIVA05G21090, ONIVA03G11830, ONIVA01G51490, ONIVA10G19840, ONIVA01G32550, ONIVA07G02490, ONIVA07G19330, ONIVA07G17020,
ONIVA05G19330, ONIVA10G17190, ONIVA08G22500, ONIVA05G28900, ONIVA01G34790, ONIVA04G15240, ONIVA12G04320, ONIVA01G45810, ONIVA07G08060, ONIVA03G28840, ONIVA03G21150, ONIVA02G15730, ONIVA11G16070, ONIVA11G08360, ONIVA02G14560, ONIVA11G06670, ONIVA05G12540, ONIVA11G19160, ONIVA12G14910, ONIVA02G01060, ONIVA09G07160, ONIVA02G15020, ONIVA10G20350, ONIVA01G51720, ONIVA08G05250,
ONIVA10G10240, ONIVA12G15370, ONIVA02G08810, ONIVA01G47350, ONIVA02G17940, ONIVA04G13260, ONIVA01G25940, ONIVA09G00640, ONIVA01G27740, ONIVA06G26950, ONIVA05G11730, ONIVA01G24440, ONIVA05G03950, ONIVA06G25410, ONIVA01G10530, ONIVA10G02930, ONIVA02G17520, ONIVA06G22750, ONIVA03G36050, ONIVA08G06810, ONIVA02G23110, ONIVA01G00260, ONIVA01G18050, ONIVA04G00510, ONIVA07G07660,
ONIVA01G30020, ONIVA11G13020, ONIVA03G16580, ONIVA02G34770, ONIVA04G20410, ONIVA07G04920, ONIVA06G11270, ONIVA01G05650, ONIVA06G13180, ONIVA06G14570, ONIVA10G06040, ONIVA06G01230, ONIVA03G22740, ONIVA03G33000, ONIVA02G37360, ONIVA04G06330, ONIVA01G04600, ONIVA05G04380, ONIVA02G00650, ONIVA03G30200, ONIVA08G26630, ONIVA01G14080, ONIVA11G05260, ONIVA10G21400, ONIVA06G23040,
ONIVA11G15320, ONIVA08G23030, ONIVA04G13660, ONIVA12G00160, ONIVA01G33250, ONIVA08G02780, ONIVA12G03390, ONIVA07G04060, ONIVA09G03720, ONIVA04G03030, ONIVA06G02840, ONIVA01G20340, ONIVA09G11960, ONIVA07G06320, ONIVA08G11250, ONIVA09G09070, ONIVA03G34420, ONIVA11G21220, ONIVA01G07320, ONIVA06G29770, ONIVA03G01970, ONIVA02G09690, ONIVA09G16790, ONIVA02G21950, ONIVA11G21380,
ONIVA02G37290, ONIVA05G18240, ONIVA02G00690, ONIVA01G26740, ONIVA03G24040, ONIVA09G00460, ONIVA01G40100, ONIVA01G23860, ONIVA01G19000, ONIVA05G07660, ONIVA02G33480, ONIVA07G15530, ONIVA01G11290, ONIVA02G05220, ONIVA01G47850, ONIVA03G31850, ONIVA05G10940, ONIVA08G00520, ONIVA01G13590, ONIVA08G03070, ONIVA11G02510, ONIVA02G07530, ONIVA01G10740, ONIVA03G32500, ONIVA10G06740,
ONIVA10G03950, ONIVA03G43130, ONIVA11G07750, ONIVA02G13090, ONIVA01G42160, ONIVA02G32340, ONIVA04G27970, ONIVA12G16530, ONIVA04G12100, ONIVA08G15630, ONIVA09G09480, ONIVA11G23160, ONIVA01G31490, ONIVA04G02160, EPlONIG00000001947, ONIVA08G03720, ONIVA04G00130, ONIVA06G05880, ONIVA02G02460, ONIVA11G04520, ONIVA01G38380, ONIVA06G19680, ONIVA04G17590, ONIVA02G40690, ONIVA08G12010,
ONIVA04G22580, ONIVA04G19310, ONIVA07G26570, ONIVA04G16510, ONIVA06G14500, ONIVA02G22220, ONIVA08G20730, ONIVA10G12000, ONIVA04G15900, ONIVA09G18480, ONIVA02G07360, ONIVA09G20240, ONIVA02G07990, ONIVA08G21130, ONIVA07G22390, ONIVA04G14220, ONIVA04G04660, ONIVA02G28240, ONIVA10G18740, ONIVA02G39250, ONIVA08G03310, ONIVA03G25980, ONIVA08G19570, ONIVA11G17270, ONIVA02G38000,
ONIVA01G25160, ONIVA03G22750, ONIVA02G19070, ONIVA01G30410, ONIVA03G20240, ONIVA01G25140, ONIVA05G24590, ONIVA06G10740, ONIVA07G06670, ONIVA06G29960, ONIVA06G27180, ONIVA11G06380, ONIVA03G34590, ONIVA02G02100, ONIVA05G17740, ONIVA05G16210, ONIVA01G43100, ONIVA05G05910, ONIVA02G32670, ONIVA08G12830, ONIVA05G22220, ONIVA04G01680, ONIVA02G10120, ONIVA02G33690, ONIVA02G27810,
ONIVA01G01310, ONIVA11G22110, ONIVA06G05240, ONIVA01G08370, ONIVA01G24110, ONIVA09G16990, ONIVA08G17600, ONIVA01G25900, ONIVA02G31280, ONIVA01G05960, ONIVA04G16770, ONIVA01G06710, ONIVA05G26180, ONIVA08G02800, ONIVA05G25240, ONIVA01G35760, ONIVA02G18530, ONIVA02G15150, ONIVA03G04060, ONIVA02G18230, ONIVA09G13240, ONIVA04G14100, ONIVA10G02870, ONIVA03G13170, ONIVA01G05440,
ONIVA09G10190, ONIVA11G08090, ONIVA10G03290, ONIVA08G08660, ONIVA04G07100, ONIVA10G12840, ONIVA11G18800, ONIVA04G13270, ONIVA01G43790, ONIVA08G05390, ONIVA10G16820, ONIVA11G12070, ONIVA08G04440, ONIVA01G51090, ONIVA05G04760, ONIVA12G15400, ONIVA02G40300, ONIVA10G01700, ONIVA08G15950, ONIVA02G00990, ONIVA01G47860, ONIVA12G13690, ONIVA08G04610, ONIVA01G10030, ONIVA05G05090,
ONIVA11G19710, ONIVA03G09240, ONIVA01G52110, ONIVA12G09740, ONIVA01G49270, ONIVA05G16810, ONIVA04G22250, ONIVA10G07520, ONIVA06G12310, ONIVA03G22430, ONIVA07G14310, ONIVA09G03870, ONIVA09G12480, ONIVA01G48800, ONIVA11G22870, ONIVA03G07880, ONIVA08G15230, ONIVA03G27830, ONIVA08G10950, ONIVA03G27700, ONIVA07G18410, ONIVA02G22230, ONIVA08G12530, ONIVA01G32790, ONIVA03G35160,
ONIVA01G38550, ONIVA11G00860, ONIVA02G00420, ONIVA07G01710, ONIVA11G19120, ONIVA07G15620, ONIVA01G46360, ONIVA01G50300, ONIVA09G12100, ONIVA02G10960, ONIVA10G15590, ONIVA02G19080, ONIVA04G18380, ONIVA06G03570, ONIVA02G20340, ONIVA08G13390, ONIVA06G29490, ONIVA01G18290, ONIVA11G11800, ONIVA02G14080, ONIVA09G01610, ONIVA09G00090, ONIVA03G35200, ONIVA09G09620, ONIVA12G13780,
ONIVA01G23770, ONIVA05G26460, ONIVA04G11560, ONIVA01G11400, ONIVA01G07510, ONIVA06G06410, ONIVA10G20460, ONIVA04G04610, ONIVA02G36590, ONIVA11G08790, ONIVA04G17780, ONIVA08G06340, ONIVA09G04560, ONIVA10G08290, ONIVA07G23250, ONIVA08G01030, ONIVA10G07750, ONIVA04G28530, ONIVA07G19030, ONIVA08G13770, ONIVA10G11980, ONIVA02G11540, ONIVA01G07700, ONIVA02G25320, ONIVA03G31330,
ONIVA02G33120, ONIVA08G18220, ONIVA03G21540, ONIVA03G02960, ONIVA06G25190, ONIVA05G03750, ONIVA02G04060, ONIVA07G25250, ONIVA09G14690, ONIVA08G07610, ONIVA01G36860, ONIVA03G20690, ONIVA02G20410, ONIVA07G23940, ONIVA09G07090, ONIVA10G19650, ONIVA03G23170, ONIVA12G13250, ONIVA03G41630, ONIVA10G07110, ONIVA09G06380, ONIVA04G00830, ONIVA05G03480, ONIVA03G15120, ONIVA06G16820,
ONIVA08G19770, ONIVA06G08970, ONIVA02G38780, ONIVA06G18910, ONIVA05G03000, ONIVA02G14010, ONIVA04G21720, ONIVA05G14240, ONIVA04G29090, ONIVA04G01330, ONIVA01G06380, ONIVA05G18220, ONIVA08G23650, ONIVA02G21580, ONIVA11G04440, ONIVA03G31370, ONIVA10G12600, ONIVA07G00290, ONIVA03G04780, ONIVA11G18030, ONIVA10G21630, ONIVA01G20840, ONIVA11G17410, ONIVA01G28650, ONIVA11G11550,
ONIVA01G50450, ONIVA02G00030, ONIVA12G13030, ONIVA02G02190, ONIVA03G02170, ONIVA07G22090, ONIVA04G10980, ONIVA05G23470, ONIVA08G22610, ONIVA08G05410, ONIVA01G09670, ONIVA05G01600, ONIVA05G04610, ONIVA01G21250, ONIVA07G23370, ONIVA06G21400, ONIVA02G29740, ONIVA06G30560, ONIVA05G06720, ONIVA07G25730, ONIVA01G35920, ONIVA04G26970, ONIVA08G02380, ONIVA07G21710, ONIVA01G44490,
ONIVA02G38730, ONIVA09G20630, ONIVA11G18430, ONIVA01G48130, ONIVA07G07720, ONIVA03G33600, ONIVA03G36900, ONIVA10G20010, ONIVA11G04210, ONIVA04G23960, ONIVA01G40320, ONIVA06G09290, ONIVA09G00720, ONIVA05G01920, ONIVA04G09820, ONIVA01G16800, ONIVA07G20040, ONIVA07G27180, ONIVA01G52210, ONIVA08G02350, ONIVA01G01500, ONIVA04G26950, ONIVA05G18310, ONIVA02G22790, ONIVA02G15120,
ONIVA02G02490, ONIVA05G05790, ONIVA06G16060, ONIVA09G18430, ONIVA06G13370, ONIVA10G12040, ONIVA07G26810, ONIVA03G04990, ONIVA07G04870, ONIVA10G12630, ONIVA03G02470, ONIVA07G00690, ONIVA09G03670, ONIVA11G15330, ONIVA03G32600, ONIVA04G06930, ONIVA07G02790, ONIVA09G06210, ONIVA12G01870, ONIVA07G15850, ONIVA12G00400, ONIVA10G18900, ONIVA02G07310, ONIVA01G31290, ONIVA10G20630,
ONIVA05G15310, ONIVA06G04550, ONIVA02G18430, ONIVA02G05240, ONIVA07G19670, ONIVA08G19150, ONIVA04G27950, ONIVA02G07570, ONIVA05G02050, ONIVA02G20090, ONIVA09G18600, ONIVA06G16150, ONIVA07G18760, ONIVA04G26010, ONIVA12G01610, ONIVA01G22620, ONIVA01G03870, ONIVA07G14400, ONIVA09G10930, ONIVA07G04960, EPlONIG00000001389, ONIVA01G38020, ONIVA05G11290, ONIVA07G08230, ONIVA11G11400,
ONIVA09G06250, ONIVA05G16170, ONIVA02G01600, ONIVA03G23820, ONIVA01G49100, ONIVA04G25270, ONIVA01G36740, ONIVA10G16800, ONIVA08G17570, ONIVA04G16420, ONIVA09G03940, ONIVA07G05930, ONIVA07G22260, ONIVA12G14750, ONIVA11G09270, ONIVA01G49070, ONIVA11G01120, ONIVA03G00680, ONIVA02G27930, ONIVA02G11690, ONIVA06G18520, ONIVA07G24080, ONIVA04G03510, ONIVA06G05950, ONIVA06G27460,
ONIVA01G20700, ONIVA05G24970, EPlONIG00000000053, ONIVA02G02230, ONIVA01G42700, ONIVA01G10380, ONIVA11G02880, ONIVA12G13060, ONIVA03G14060, ONIVA02G16010, ONIVA07G14880, ONIVA02G13210, ONIVA08G05180, ONIVA02G17990, ONIVA02G13810, ONIVA01G07830, ONIVA07G26070, ONIVA04G22260, ONIVA07G07120, ONIVA03G09480, ONIVA10G09130, ONIVA10G04420, ONIVA01G13130, ONIVA09G04070, ONIVA08G11030,
ONIVA04G21490, ONIVA12G16340, ONIVA06G07950, ONIVA07G07860, ONIVA03G19010, ONIVA01G14510, ONIVA02G25800, ONIVA07G23630, ONIVA12G13900, ONIVA06G18150, ONIVA02G14150, ONIVA08G10430, ONIVA02G35980, ONIVA01G52160, ONIVA07G03210, ONIVA12G16130, ONIVA01G20400, ONIVA01G40960, ONIVA01G36570, ONIVA10G14920, ONIVA07G02830, ONIVA05G20020, ONIVA03G33970, ONIVA02G07260, ONIVA03G21710,
ONIVA02G41360, ONIVA12G00310, ONIVA05G10420, ONIVA03G19830, ONIVA08G20200, ONIVA01G23820, ONIVA05G03410, ONIVA08G20650, ONIVA04G11310, ONIVA03G11610, ONIVA04G25610, ONIVA02G02310, ONIVA01G13360, ONIVA02G00980, ONIVA11G15590, ONIVA09G16600, ONIVA05G21230, ONIVA05G09520, ONIVA04G10430, ONIVA11G18600, ONIVA01G20170, ONIVA06G14250, ONIVA11G02420, ONIVA01G13600, ONIVA11G12950,
ONIVA05G25940, ONIVA07G23930, ONIVA10G16880, ONIVA10G01230, ONIVA07G12340, ONIVA01G16220, ONIVA07G20210, ONIVA11G10990, ONIVA11G17040, ONIVA03G34680, ONIVA02G26870, ONIVA01G06540, ONIVA01G01240, ONIVA06G24260, ONIVA01G28420, ONIVA07G22150, ONIVA04G23880, ONIVA07G02070, ONIVA10G05580, ONIVA03G17960, ONIVA03G05690, ONIVA05G28580, ONIVA12G18140, ONIVA06G25790, ONIVA06G22840,
ONIVA03G36530, ONIVA05G13720, ONIVA05G18400, ONIVA01G25230, ONIVA10G08210, ONIVA08G26210, ONIVA07G03760, ONIVA07G11440, ONIVA02G10100, ONIVA10G11500, ONIVA06G29890, ONIVA07G18320, ONIVA02G34840, ONIVA02G06810, ONIVA01G17030, ONIVA01G10230, ONIVA03G41760, ONIVA07G12790, ONIVA02G08980, ONIVA05G26780, ONIVA08G08200, ONIVA11G17500, ONIVA05G08240, ONIVA01G11880, ONIVA10G06790,
ONIVA01G42030, ONIVA12G03190, ONIVA08G00530, ONIVA07G03990, ONIVA05G14990, ONIVA08G00540, ONIVA01G06670, ONIVA03G25220, ONIVA07G05520, ONIVA02G00680, ONIVA01G02520, ONIVA02G29030, ONIVA03G29950, ONIVA04G07200, ONIVA10G02610, ONIVA02G19500, ONIVA09G18440, ONIVA01G19360, ONIVA06G22790, ONIVA02G19310, ONIVA01G44560, ONIVA10G18440, ONIVA08G05370, ONIVA03G27370, ONIVA08G20690,
EPlONIG00000000342, ONIVA01G35460, ONIVA02G23720, ONIVA06G17910, ONIVA01G49640, ONIVA09G18960, ONIVA11G04390, ONIVA02G35660, ONIVA01G41170, ONIVA02G09850, ONIVA01G08560, ONIVA02G04950, ONIVA02G17350, ONIVA01G28280, EPlONIG00000000478, ONIVA01G05490, ONIVA11G13610, ONIVA11G12320, ONIVA10G14730, ONIVA01G01680, ONIVA04G27920, ONIVA03G06970, ONIVA03G13310, ONIVA03G18070, ONIVA03G26100,
ONIVA10G18150, ONIVA10G02680, EPlONIG00000000912, ONIVA01G44200, ONIVA10G11410, ONIVA11G17690, ONIVA07G10650, ONIVA06G27480, ONIVA02G15240, ONIVA02G25670, ONIVA05G27970, ONIVA01G24900, ONIVA04G12200, ONIVA03G15410, ONIVA03G34800, ONIVA04G21740, ONIVA12G12240, ONIVA02G31340, ONIVA01G05050, ONIVA05G02990, ONIVA02G34290, ONIVA11G15160, ONIVA10G05400, ONIVA12G11000, ONIVA10G11730,
ONIVA05G19670, ONIVA09G04700, ONIVA03G00570, ONIVA03G29560, ONIVA11G03210, ONIVA03G31600, ONIVA08G08610, ONIVA07G00130, ONIVA02G30530, ONIVA07G09360, ONIVA12G17650, ONIVA05G07620, ONIVA09G06780, ONIVA01G06510, ONIVA10G13640, ONIVA11G06630, ONIVA05G22030, ONIVA05G01770, ONIVA02G20930, ONIVA04G10140, ONIVA09G00120, ONIVA06G02940, ONIVA02G31250, ONIVA06G10860, ONIVA06G23830,
ONIVA05G02970, ONIVA06G11030, ONIVA03G22220, ONIVA03G30340, ONIVA04G17700, ONIVA04G29360, ONIVA03G26560, ONIVA11G01070, ONIVA01G44770, ONIVA01G46100, ONIVA10G15980, ONIVA07G03950, ONIVA04G13800, ONIVA06G12450, ONIVA11G00910, ONIVA08G25560, ONIVA06G27570, ONIVA01G27600, ONIVA10G15400, ONIVA03G34050, ONIVA11G09100, ONIVA03G22270, ONIVA07G11550, ONIVA04G11660, ONIVA03G27950,
ONIVA05G22560, ONIVA10G20220, ONIVA01G37810, ONIVA05G11500, ONIVA12G17500, ONIVA03G11730, ONIVA01G51210, ONIVA06G19380, ONIVA04G27410, ONIVA04G21390, ONIVA05G18410, ONIVA02G39280, ONIVA08G01990, ONIVA07G16060, ONIVA06G28110, ONIVA09G03490, ONIVA02G40670, ONIVA03G40460, ONIVA10G05300, ONIVA04G08440, ONIVA01G10090, ONIVA01G29290, ONIVA01G32690, ONIVA03G06620, ONIVA02G39420,
ONIVA07G16700, EPlONIG00000001136, ONIVA06G30870, ONIVA08G09420, ONIVA06G08310, ONIVA05G28610, ONIVA03G35780, ONIVA12G14320, ONIVA08G16120, ONIVA06G18970, ONIVA05G27090, ONIVA10G12520, ONIVA03G31830, ONIVA03G26980, ONIVA03G10250, ONIVA03G07730, ONIVA03G23360, ONIVA04G11910, ONIVA02G37770, ONIVA02G32030, ONIVA09G19250, ONIVA02G01920, ONIVA12G15470, ONIVA08G01160, ONIVA08G19360,
ONIVA03G08610, ONIVA01G23750, ONIVA03G43550, ONIVA01G31510, ONIVA02G25530, ONIVA02G23210, ONIVA07G20330, ONIVA07G12490, ONIVA01G23790, ONIVA12G11490, ONIVA07G11940, ONIVA09G14680, ONIVA05G04300, ONIVA04G14940, EPlONIG00000000140, ONIVA04G24640, ONIVA05G18850, ONIVA03G24520, ONIVA07G23050, ONIVA04G10950, ONIVA04G18290, ONIVA05G15410, ONIVA02G07840, ONIVA10G12030, ONIVA12G09020,
ONIVA03G00530, ONIVA08G21000, ONIVA01G42430, ONIVA05G26320, ONIVA10G10100, ONIVA03G19150, ONIVA11G19040, ONIVA01G21810, ONIVA01G29500, ONIVA06G27640, ONIVA02G21430, ONIVA03G25910, ONIVA01G50560, ONIVA05G21520, ONIVA01G27230, ONIVA12G10890, ONIVA01G28670, ONIVA01G03950, ONIVA01G27320, ONIVA06G23790, ONIVA12G07300, ONIVA06G11100, ONIVA08G02730, ONIVA06G28520, ONIVA11G17660,
ONIVA11G10930, ONIVA03G16280, ONIVA03G01240, ONIVA02G18080, EPlONIG00000001769, ONIVA02G36440, ONIVA07G00990, ONIVA01G38650, ONIVA10G14480, ONIVA05G09410, ONIVA07G26550, ONIVA02G10910, ONIVA03G35610, ONIVA11G06570, ONIVA12G14550, ONIVA04G24210, ONIVA02G11810, ONIVA01G36250, ONIVA12G00490, ONIVA06G02030, ONIVA05G15560, ONIVA10G09020, ONIVA10G17910, ONIVA01G01090, ONIVA06G11830,
ONIVA06G10370, ONIVA08G20830, ONIVA12G14190, ONIVA08G25450, ONIVA10G13220, ONIVA01G17450, EPlONIG00000001670, ONIVA03G35850, ONIVA10G10410, ONIVA04G16370, ONIVA01G19800, ONIVA08G26690, ONIVA06G22100, ONIVA01G01950, ONIVA11G10830, ONIVA04G29880, ONIVA03G16630, ONIVA05G02900, ONIVA02G38540, ONIVA03G07580, ONIVA08G06640, ONIVA12G00580, ONIVA05G15610, ONIVA01G31620, ONIVA03G14740,
ONIVA02G31590, ONIVA05G18680, ONIVA10G11590, ONIVA01G10800, ONIVA03G26610, ONIVA01G44600, ONIVA06G26380, ONIVA06G27270, ONIVA09G19970, ONIVA09G07260, ONIVA03G25360, ONIVA07G17420, ONIVA09G05600, ONIVA01G39990, ONIVA02G16220, ONIVA02G26720, ONIVA01G51460, ONIVA07G02440, ONIVA11G16550, ONIVA05G21280, ONIVA01G25350, ONIVA03G41940, ONIVA10G10330, ONIVA07G18810, ONIVA06G11070,
ONIVA03G09110, ONIVA01G08090, ONIVA02G07030, ONIVA03G04040, ONIVA05G09320, ONIVA05G19970, ONIVA03G35300, ONIVA10G09640, ONIVA05G08320, ONIVA09G00540, ONIVA01G24190, ONIVA11G20370, ONIVA12G17890, ONIVA02G13630, ONIVA01G38500, ONIVA05G17860, ONIVA03G11030, ONIVA07G06800, ONIVA03G10340, ONIVA03G21750, ONIVA09G07950, ONIVA01G16710, ONIVA08G06500, ONIVA09G12840, ONIVA06G06000,
ONIVA04G11430, ONIVA02G24070, ONIVA01G23970, ONIVA07G19040, ONIVA06G15520, ONIVA07G23840, ONIVA01G04090, ONIVA10G01950, ONIVA01G04800, ONIVA02G25370, ONIVA09G07970, ONIVA02G19600, ONIVA06G20220, ONIVA01G31660, ONIVA11G19010, ONIVA11G21300, ONIVA03G04720, ONIVA12G03020, ONIVA02G16260, ONIVA03G42860, ONIVA03G35050, ONIVA04G19750, ONIVA06G22200, ONIVA08G13930, ONIVA08G18540,
ONIVA08G07320, ONIVA02G13970, ONIVA03G22320, ONIVA06G15460, ONIVA09G04830, ONIVA03G39060, ONIVA07G07290, ONIVA05G26380, ONIVA03G14630, ONIVA05G14980, ONIVA02G23960, ONIVA03G22090, ONIVA08G19690, ONIVA03G19910, ONIVA03G19040, ONIVA05G28380, ONIVA07G16980, ONIVA01G36170, ONIVA08G23440, ONIVA08G19950, ONIVA07G14240, ONIVA03G20970, ONIVA06G06400, ONIVA06G11950, ONIVA04G13720,
ONIVA12G11300, ONIVA10G02510, ONIVA05G04000, ONIVA06G15270, ONIVA09G19050, ONIVA03G39700, ONIVA09G16850, ONIVA03G43390, ONIVA10G00530, ONIVA04G15080, ONIVA10G08820, ONIVA12G09000, ONIVA05G28830, ONIVA02G37510, ONIVA12G07190, ONIVA07G20240, ONIVA03G39160, ONIVA11G11690, ONIVA12G00200, ONIVA03G19220, ONIVA11G03780, ONIVA01G43270, ONIVA07G19420, ONIVA06G00960, ONIVA03G31240,
ONIVA12G02860, ONIVA05G19400, ONIVA01G07250, ONIVA01G16600, ONIVA02G24670, ONIVA03G05030, ONIVA06G00950, ONIVA02G33670, ONIVA09G18910, ONIVA03G21170, ONIVA02G09530, ONIVA04G06170, ONIVA01G15860, ONIVA05G25120, ONIVA01G35660, ONIVA05G01080, ONIVA10G21850, ONIVA01G35780, ONIVA01G46260, ONIVA05G28370, ONIVA12G14450, ONIVA10G18490, ONIVA06G11840, ONIVA01G06060, ONIVA01G28720,
ONIVA05G12220, ONIVA12G00750, ONIVA04G29410, ONIVA07G00980, ONIVA11G21440, ONIVA01G11740, ONIVA08G16290, ONIVA08G16370, ONIVA03G04340, ONIVA01G28580, ONIVA08G24080, ONIVA08G14720, ONIVA03G39990, ONIVA01G51880, ONIVA06G26400, ONIVA11G05640, ONIVA04G02890, ONIVA01G19500, ONIVA09G12380, ONIVA12G15120, ONIVA02G02420, ONIVA09G19360, ONIVA05G28810, ONIVA12G02270, ONIVA01G35790,
ONIVA05G03600, ONIVA05G07340, ONIVA05G02490, ONIVA11G03350, ONIVA06G05110, ONIVA04G04640, ONIVA01G27130, ONIVA01G37360, ONIVA04G28180, ONIVA04G04500, ONIVA01G05480, ONIVA12G04090, ONIVA07G25480, ONIVA10G00960, ONIVA05G13870, ONIVA06G28260, ONIVA03G42870, ONIVA02G11780, ONIVA03G22560, ONIVA09G12060, ONIVA12G07870, ONIVA05G15920, ONIVA02G39810, ONIVA07G24940, ONIVA07G06490,
ONIVA03G26090, ONIVA02G09140, ONIVA08G22510, ONIVA02G25310, ONIVA10G12670, ONIVA04G11590, EPlONIG00000001195, ONIVA01G12470, ONIVA04G10520, ONIVA06G03030, ONIVA05G22360, ONIVA10G12210, ONIVA09G06930, ONIVA03G31200, ONIVA04G03570, ONIVA02G13190, ONIVA05G07830, ONIVA01G44460, ONIVA10G15990, ONIVA03G43490, ONIVA02G01820, ONIVA10G15120, ONIVA08G19240, ONIVA01G51010, ONIVA08G03020,
ONIVA04G28250, ONIVA06G30040, ONIVA10G16320, ONIVA10G21150, ONIVA05G00490, ONIVA01G35090, ONIVA03G21260, ONIVA01G11510, ONIVA09G09270, ONIVA07G07500, ONIVA01G04750, ONIVA09G00490, ONIVA08G00440, ONIVA01G01480, ONIVA02G09180, ONIVA04G21250, ONIVA01G06290, ONIVA07G03770, ONIVA08G22460, ONIVA09G05820, ONIVA10G00090, ONIVA07G18420, ONIVA03G18190, ONIVA07G06460, ONIVA06G28610,
ONIVA05G05450, ONIVA08G02550, ONIVA08G02640, ONIVA02G12490, ONIVA09G17600, ONIVA08G03350, ONIVA03G37870, ONIVA10G08750, ONIVA11G02290, ONIVA11G00650, ONIVA05G16910, ONIVA04G24960, ONIVA06G25580, ONIVA07G24720, ONIVA08G00840, ONIVA05G14130, ONIVA04G06900, ONIVA01G27140, ONIVA11G00540, ONIVA05G07360, ONIVA08G08310, ONIVA03G35550, ONIVA12G13870, ONIVA04G28320, ONIVA10G15760,
ONIVA03G07500, ONIVA02G00040, ONIVA03G10240, ONIVA03G37010, ONIVA08G08880, ONIVA10G00820, ONIVA11G16610, ONIVA01G04480, ONIVA04G15760, ONIVA09G16490, ONIVA02G01150, ONIVA03G27580, ONIVA06G01630, ONIVA05G25930, ONIVA03G22310, ONIVA06G20130, ONIVA01G00590, ONIVA02G09170, ONIVA08G17770, ONIVA10G17300, ONIVA02G20540, ONIVA10G15900, ONIVA12G18420, ONIVA07G18100, ONIVA03G06710,
ONIVA03G09820, ONIVA01G36110, ONIVA01G31410, ONIVA06G29250, ONIVA06G04360, ONIVA07G12020, EPlONIG00000001694, ONIVA05G01140, ONIVA07G22800, ONIVA04G23510, ONIVA01G51960, ONIVA03G34600, ONIVA06G22270, ONIVA05G11180, ONIVA07G25360, ONIVA02G07460, ONIVA09G15710, ONIVA05G11470, ONIVA07G14440, ONIVA03G39860, ONIVA05G06160, ONIVA03G08940, ONIVA03G16100, ONIVA01G25630, ONIVA02G39590,
ONIVA01G41140, ONIVA02G22100, ONIVA03G21050, ONIVA12G14490, ONIVA02G09960, ONIVA06G25220, ONIVA08G24320, ONIVA08G23620, ONIVA05G00780, ONIVA01G30210, ONIVA01G27310, ONIVA01G43850, ONIVA02G41340, ONIVA02G04590, ONIVA03G28340, ONIVA02G25910, ONIVA05G29550, ONIVA05G01760, ONIVA02G11520, ONIVA11G18070, ONIVA06G24700, ONIVA02G18160, ONIVA06G18060, ONIVA02G12260, ONIVA03G06340,
ONIVA05G22940, ONIVA01G21670, ONIVA12G18730, ONIVA03G36500, ONIVA10G15810, ONIVA04G12050, ONIVA01G08300, ONIVA12G05560, ONIVA02G02070, ONIVA11G02370, ONIVA12G06100, ONIVA05G16920, ONIVA11G20010, ONIVA04G17690, ONIVA12G16660, ONIVA05G22680, ONIVA07G02640, ONIVA04G14080, ONIVA01G29800, ONIVA06G30280, ONIVA03G30230, ONIVA03G21280, ONIVA05G06800, ONIVA01G05590, ONIVA03G12430,
ONIVA09G11630, ONIVA03G00690, ONIVA08G21420, ONIVA09G13370, ONIVA04G12250, ONIVA06G28960, ONIVA03G04730, ONIVA01G21400, ONIVA04G13320, ONIVA03G41300, ONIVA09G17770, ONIVA03G17780, ONIVA09G03080, ONIVA09G01440, ONIVA08G08460, ONIVA01G42900, ONIVA10G17650, ONIVA02G33880, ONIVA04G02830, ONIVA08G24450, ONIVA01G40810, ONIVA02G32280, ONIVA03G18110, ONIVA07G01390, ONIVA02G36420,
ONIVA01G39800, ONIVA12G02470, ONIVA07G16680, ONIVA10G02130, ONIVA10G01070, ONIVA11G21190, ONIVA02G17760, ONIVA03G33470, ONIVA03G07170, EPlONIG00000001731, ONIVA08G15890, ONIVA05G07610, ONIVA03G20250, ONIVA01G14770, ONIVA10G21300, ONIVA01G40160, EPlONIG00000001895, ONIVA02G19950, ONIVA08G05530, ONIVA04G17350, ONIVA06G12300, ONIVA01G26100, ONIVA02G23840, ONIVA05G22450, ONIVA06G21220,
ONIVA06G04820, ONIVA02G26620, ONIVA12G05930, ONIVA06G18090, ONIVA04G06760, ONIVA01G11760, ONIVA03G05140, ONIVA09G20760, ONIVA08G07890, ONIVA10G07280, ONIVA11G10160, ONIVA04G23690, ONIVA01G14230, ONIVA08G12870, ONIVA03G31080, ONIVA05G14300, ONIVA09G19060, ONIVA02G31800, ONIVA08G26310, ONIVA02G20640, ONIVA02G11970, ONIVA08G03150, ONIVA07G06810, ONIVA07G12570, ONIVA05G26900,
ONIVA04G01250, ONIVA06G09200, ONIVA12G12250, ONIVA04G21220, ONIVA05G08770, ONIVA02G20900, ONIVA05G02930, ONIVA05G06180, ONIVA09G17370, ONIVA01G17720, ONIVA10G02350, ONIVA01G51170, ONIVA03G42580, ONIVA08G11700, ONIVA01G28450, ONIVA02G15930, ONIVA08G06160, ONIVA03G38210, ONIVA03G43380, ONIVA10G08880, ONIVA01G10550, ONIVA09G01420, ONIVA02G32260, ONIVA01G22270, ONIVA03G34040,
ONIVA05G06870, ONIVA02G23190, ONIVA07G06780, ONIVA04G25330, ONIVA01G41500, ONIVA06G28360, ONIVA02G31490, ONIVA01G29980, ONIVA02G37720, ONIVA04G16260, ONIVA05G05830, ONIVA08G00160, ONIVA07G02040, ONIVA03G33070, ONIVA01G02300, ONIVA03G29190, ONIVA06G09720, ONIVA08G19760, ONIVA10G09550, ONIVA09G19560, ONIVA05G13560, ONIVA03G24890, ONIVA03G28990, ONIVA12G09470, ONIVA10G11930,
ONIVA11G07710, ONIVA11G19940, ONIVA01G09650, ONIVA02G33570, ONIVA02G14360, ONIVA04G07910, ONIVA08G25290, ONIVA12G09150, ONIVA04G29450, ONIVA04G13240, ONIVA01G02120, ONIVA06G30470, ONIVA01G05230, ONIVA02G25350, ONIVA12G11260, ONIVA06G21840, ONIVA02G38050, ONIVA09G07390, ONIVA05G21370, ONIVA12G18230, ONIVA05G02570, ONIVA01G40310, ONIVA10G21140, ONIVA05G13230, ONIVA02G16930,
ONIVA07G16660, ONIVA12G04190, ONIVA06G23370, ONIVA03G15150, ONIVA08G07900, ONIVA03G09950, ONIVA12G07310, ONIVA01G03210, ONIVA10G02650, ONIVA11G18060, ONIVA03G35240, ONIVA01G38090, EPlONIG00000001932, ONIVA02G39350, ONIVA06G25260, ONIVA03G20110, ONIVA05G02910, ONIVA08G03860, ONIVA02G25010, ONIVA04G08700, ONIVA03G03600, ONIVA02G38020, ONIVA04G22340, ONIVA02G41290, ONIVA02G00720,
ONIVA01G28950, ONIVA08G15640, ONIVA01G30930, ONIVA01G24060, ONIVA01G09880, ONIVA07G27000, ONIVA01G12200, ONIVA04G03650, ONIVA03G39850, ONIVA04G28410, ONIVA10G18990, ONIVA03G07480, ONIVA06G07140, ONIVA06G07390, ONIVA02G20160, ONIVA05G13760, ONIVA01G16550, ONIVA05G11040, ONIVA07G06620, ONIVA05G27170, ONIVA06G24840, ONIVA12G00780, ONIVA04G04940, ONIVA12G15590, ONIVA05G13300,
ONIVA04G16150, ONIVA05G20640, ONIVA06G23300, ONIVA07G20700, ONIVA06G13780, ONIVA05G14150, ONIVA02G09030, ONIVA07G09180, ONIVA02G15290, ONIVA03G25550, ONIVA02G01520, ONIVA07G21850, ONIVA04G05460, ONIVA12G09600, ONIVA01G45960, ONIVA08G12080, ONIVA02G00180, ONIVA04G18160, ONIVA11G18400, ONIVA07G15690, ONIVA05G13330, ONIVA09G07100, ONIVA12G01540, ONIVA03G15140, ONIVA02G23920,
ONIVA12G04670, ONIVA01G22290, ONIVA10G16810, ONIVA01G33730, ONIVA10G05410, ONIVA01G26850, ONIVA09G02620, ONIVA06G27620, ONIVA04G28600, ONIVA01G16590, ONIVA11G03600, EPlONIG00000001896, ONIVA05G28640, ONIVA08G20040, ONIVA05G29330, ONIVA07G22650, ONIVA08G15540, ONIVA01G43780, ONIVA06G18790, ONIVA04G25440, ONIVA01G36950, ONIVA12G12030, ONIVA02G39780, ONIVA05G14290, ONIVA11G12480,
EPlONIG00000001957, ONIVA02G05210, ONIVA01G43250, ONIVA03G34880, ONIVA02G03430, ONIVA02G37930, ONIVA04G25450, ONIVA04G15340, ONIVA08G00650, ONIVA03G40010, ONIVA02G30800, ONIVA04G02520, ONIVA07G16260, ONIVA06G03980, ONIVA11G03950, ONIVA06G28930, ONIVA07G22070, ONIVA06G12850, ONIVA02G35160, ONIVA04G05550, ONIVA08G11040, ONIVA08G00120, ONIVA02G38900, ONIVA01G37000, ONIVA12G10200,
ONIVA12G07160, ONIVA03G42650, ONIVA01G42860, ONIVA01G30750, ONIVA08G04260, ONIVA11G19340, ONIVA10G06220, ONIVA08G15300, ONIVA05G26940, ONIVA03G05010, ONIVA03G18730, ONIVA12G13300, ONIVA08G23720, ONIVA01G26070, ONIVA07G03350, ONIVA11G23130, ONIVA04G05560, ONIVA01G20580, ONIVA09G06390, ONIVA03G35470, ONIVA06G20520, ONIVA03G14360, ONIVA03G18630, ONIVA08G14880, ONIVA12G17980,
ONIVA03G34350, ONIVA01G39690, ONIVA08G25230, ONIVA03G08740, ONIVA01G46250, ONIVA02G39470, ONIVA03G38030, ONIVA10G05060, ONIVA04G13630, ONIVA02G29940, ONIVA03G23450, ONIVA10G02470, ONIVA04G09650, ONIVA07G04930, ONIVA09G15350, ONIVA08G08640, ONIVA03G43360, ONIVA02G36780, ONIVA09G09870, ONIVA05G25950, ONIVA04G21560, ONIVA02G16760, ONIVA08G03240, ONIVA06G10900, ONIVA06G06460,
ONIVA02G16630, ONIVA01G23080, ONIVA01G17350, ONIVA03G10620, ONIVA10G01630, ONIVA07G12880, ONIVA07G12260, ONIVA12G07170, ONIVA05G05730, ONIVA07G11610, ONIVA10G18560, ONIVA11G20720, ONIVA02G01790, ONIVA05G02220, ONIVA03G25070, ONIVA12G17640, ONIVA03G00060, ONIVA12G02420, ONIVA08G00200, ONIVA01G33180, ONIVA01G37370, ONIVA08G11990, ONIVA03G19940, ONIVA08G22870, ONIVA09G11830,
ONIVA04G00080, ONIVA06G07850, EPlONIG00000000090, ONIVA11G10070, ONIVA03G35840, ONIVA07G17520, ONIVA03G33080, ONIVA05G27000, ONIVA06G08440, ONIVA10G10350, ONIVA01G45400, ONIVA02G06400, ONIVA08G03940, ONIVA10G14810, ONIVA07G00950, ONIVA10G00270, ONIVA10G16970, ONIVA09G09830, ONIVA10G18170, ONIVA07G17190, ONIVA11G12220, ONIVA02G39300, ONIVA02G22350, ONIVA03G20220, ONIVA01G00150,
ONIVA02G04620, ONIVA03G18340, ONIVA03G11720, ONIVA05G07930, ONIVA03G17820, ONIVA10G08090, ONIVA08G24610, ONIVA04G13940, ONIVA03G04960, ONIVA01G19750, ONIVA01G06930, EPlONIG00000001321, ONIVA01G08350, ONIVA06G25060, ONIVA06G09710, ONIVA04G01040, ONIVA07G08640, ONIVA11G15400, ONIVA08G16800, EPlONIG00000000329, ONIVA11G08530, ONIVA12G12580, ONIVA07G24690, ONIVA03G28100, ONIVA03G05650,
ONIVA07G04890, ONIVA01G13770, ONIVA07G21580, ONIVA08G20410, ONIVA05G15250, ONIVA10G13110, ONIVA02G04680, ONIVA08G01600, ONIVA05G04430, ONIVA10G02960, ONIVA12G02500, ONIVA03G03860, ONIVA07G04740, ONIVA09G17300, ONIVA04G00600, ONIVA05G25970, ONIVA04G06490, ONIVA06G30950, ONIVA06G21670, ONIVA04G22030, ONIVA08G24980, ONIVA02G02520, ONIVA04G15470, ONIVA08G09140, ONIVA07G21380,
ONIVA04G16920, ONIVA03G27560, ONIVA03G38400, ONIVA01G30510, ONIVA12G09120, ONIVA01G11960, ONIVA01G37020, ONIVA01G47540, ONIVA04G16750, ONIVA12G14960, ONIVA01G15230, ONIVA08G24390, ONIVA02G33950, ONIVA01G37300, ONIVA10G21720, ONIVA03G12630, ONIVA01G51520, ONIVA05G24580, ONIVA02G26960, ONIVA12G02880, ONIVA04G06880, ONIVA02G15490, ONIVA04G13610, ONIVA11G08350, ONIVA02G25400,
ONIVA08G14530, ONIVA08G06660, ONIVA03G31460, ONIVA09G19140, ONIVA04G20540, ONIVA02G25340, EPlONIG00000001821, ONIVA01G32490, ONIVA03G29140, ONIVA02G14090, ONIVA09G18530, ONIVA03G34380, ONIVA06G29870, ONIVA03G08580, ONIVA03G43520, ONIVA08G01940, ONIVA11G12890, ONIVA01G37160, ONIVA05G28470, ONIVA04G23830, ONIVA10G20580, ONIVA04G03360, ONIVA08G19670, ONIVA03G21850, ONIVA07G11960
